Organism: Marinomonas balearica. Proteins placed by automatic annotation (unreviewed entries).

Member: phosphogluconate dehydratase (EC 4.2.1.12). Genes: edd (DFP79_1686, A0A4R6M9G8)
  6-phospho-D-gluconate = 2-dehydro-3-deoxy-6-phospho-D-gluconate + H2O [RHEA:17277]

Pathway: Entner-Doudoroff pathway (carbohydrate metabolism) in Marinomonas balearica.
